Organism: Mycobacteroides chelonae. Proteins placed by automatic annotation (unreviewed entries).

Sub-pathway: succinyl-CoA from propanoyl-CoA
Step 3 of 3: methylmalonyl-CoA mutase (EC 5.4.99.2). Genes: BKG84_21670 (A0A1S1LQI2)
  (R)-methylmalonyl-CoA = succinyl-CoA [RHEA:22888]

Pathway: propanoyl-CoA degradation (metabolic intermediate metabolism) in Mycobacteroides chelonae.
